IGHV1-24: predicted functional interactions
Reactome functional interaction network. Organism: Homo sapiens.

IGHV1-24 has a predicted functional interaction (classifier score) with CD79A (0.97), IGHA1 (0.99), IGHA2 (0.97), IGHG1 (0.99), IGHG2 (0.99), IGHG3 (0.98), IGHG4 (0.97), IGHJ1 (0.91), IGHM (0.98), IGHV1-18 (1.00), IGHV1-2 (1.00), IGHV1-3 (0.94), IGHV1-45 (0.96), IGHV1-46 (1.00), IGHV1-58 (0.98), IGHV1-69 (1.00), IGHV1-69D (0.99), IGHV2-26 (1.00), IGHV2-5 (1.00), IGHV2-70 (0.99), IGHV2-70D (0.92), IGHV3-11 (1.00), IGHV3-13 (0.98), IGHV3-15 (1.00), IGHV3-20 (0.99), IGHV3-21 (1.00), IGHV3-23 (1.00), IGHV3-30 (1.00), IGHV3-33 (1.00), IGHV3-43 (0.99), IGHV3-48 (1.00), IGHV3-49 (1.00), IGHV3-53 (1.00), IGHV3-64 (0.97), IGHV3-66 (1.00), IGHV3-7 (0.99), IGHV3-72 (0.98), IGHV3-73 (0.99), IGHV3-74 (1.00), IGHV4-28 (1.00), IGHV4-31 (1.00), IGHV4-34 (1.00), IGHV4-39 (1.00), IGHV4-4 (0.98), IGHV4-59 (1.00), IGHV4-61 (1.00), IGHV5-51 (1.00), IGHV6-1 (0.99), IGKC (0.99), IGKV1-12 (1.00), IGKV1-13 (0.93), IGKV1-16 (1.00), IGKV1-17 (1.00), IGKV1-27 (1.00), IGKV1-33 (0.99), IGKV1-39 (1.00), IGKV1-5 (1.00), IGKV1-6 (1.00), IGKV1-8 (1.00), IGKV1-9 (1.00), IGKV1D-12 (0.99), IGKV1D-13 (0.92), IGKV1D-16 (0.98), IGKV1D-17 (0.91), IGKV1D-33 (0.98), IGKV1D-39 (0.99), IGKV1D-43 (0.94), IGKV1D-8 (1.00), IGKV2-24 (0.99), IGKV2-28 (0.98), IGKV2-30 (1.00), IGKV2D-28 (0.92), IGKV2D-29 (0.97), IGKV2D-30 (0.89), IGKV2D-40 (0.95), IGKV3-11 (1.00), IGKV3-15 (1.00), IGKV3-20 (0.99), IGKV3D-11 (1.00), IGKV3D-15 (1.00), IGKV3D-20 (1.00), IGKV3D-7 (0.89), IGKV4-1 (1.00), IGKV5-2 (0.95), IGKV6-21 (0.97), IGKV6D-21 (0.90), IGLC1 (0.90), IGLC2 (0.99), IGLC3 (1.00), IGLC6 (0.99), IGLC7 (0.97), IGLL5 (0.95), IGLV1-36 (0.99), IGLV1-40 (1.00), IGLV1-44 (1.00), IGLV1-47 (1.00), IGLV1-51 (1.00), IGLV10-54 (0.90), IGLV2-11 (1.00), IGLV2-14 (1.00), IGLV2-18 (0.98), IGLV2-23 (1.00), IGLV2-8 (1.00), IGLV3-1 (1.00), IGLV3-10 (0.99), IGLV3-12 (0.95), IGLV3-16 (0.96), IGLV3-19 (0.99), IGLV3-21 (1.00), IGLV3-25 (1.00), IGLV3-27 (0.95), IGLV3-9 (0.99), IGLV4-60 (0.89), IGLV4-69 (1.00), IGLV5-45 (0.97), IGLV6-57 (1.00), IGLV7-43 (1.00), IGLV7-46 (0.97), IGLV8-61 (0.93), IGLV9-49 (0.95), JCHAIN (0.93), LAX1 (0.89), TNFRSF17 (0.93).